Organism: Homo sapiens
Category: Metabolic

Summary:
23-Methyltetracosanoylcarnitine is an acylcarnitine. The general role of acylcarnitines is to transport acyl-groups, organic acids and fatty acids, from the cytoplasm into the mitochondria so that they can be broken down to produce energy. As part of this process, 23-methyltetracosanoic acid is first transported into the cell via the long-chain fatty acid transport protein 1 (FATP1). Once inside the cell it undergoes a reaction to form an acyl-CoA derivative called 23-methyltetracosanoyl-CoA. This reaction is facilitated by the long-chain fatty-acid CoA ligase 1 protein, which adds a CoA moiety to appropriate acyl groups. Many acyl-CoA groups will then further react with other zwitterionic compounds such as carnitine (to form acylcarnitines) and amino acids (to form acyl amides). The carnitine needed to form acylcarnitines inside the cell is transported into the cell by the organic cation/carnitine transporter 2. In forming an acylcarnitine derivative, 23-methyltetracosanoyl-CoA reacts with L-carnitine to form 23-methyltetracosanoylcarnitine. This reaction is catalyzed by carnitine O-palmitoyltransferase. This enzyme resides in the mitochondrial outer membrane. While this reaction takes place, the 23-methyltetracosanoylcarnitine is moved into the mitochondrial intermembrane space. Following the reaction, the newly synthesized acylcarnitine is transported into the mitochondrial matrix by a mitochondrial carnitine/acylcarnitine carrier protein found in the mitochondrial inner membrane. Once in the matrix, 23-methyltetracosanoylcarnitine can react with the carnitine O-palmitoyltransferase 2 enzyme found in the mitochondrial inner membrane to once again form 23-methyltetracosanoyl-CoA and L-carnitine. 23-Methyltetracosanoyl-CoA then enters into the mitochondrial beta-oxidation pathway to form aceytl-CoA. Acetyl-CoA can go on to enter the TCA cycle, or it can react with L-carnitine to form L-acetylcarnitine in a reaction catalyzed by Carnitine O-acetyltransferase. This reaction can occur in both directions, and L-acetylcarnitine and CoA can react to form acetyl-CoA and L-carnitine in certain circumstances. Finally, acetyl-CoA in the cytosol can be catalyzed by acetyl-CoA carboxylase 1 to form malonyl-CoA, which inhibits the action of carnitine O-palmitoyltransferase 1, thereby preventing 23-methyltetracosanoylcarnitine from forming and thereby preventing it from being transported into the mitochondria.

Proteins:
Carnitine O-palmitoyltransferase 1, liver isoform (CPT1A, P50416); Long-chain fatty acid transport protein 1 (SLC27A1, Q6PCB7); Mitochondrial carnitine/acylcarnitine carrier protein (SLC25A20, O43772); Long-chain-fatty-acid--CoA ligase 1 (ACSL1, P33121); Acetyl-CoA carboxylase 1 (ACACA, Q13085); Malonyl-CoA decarboxylase, mitochondrial (MLYCD, O95822); Carnitine O-palmitoyltransferase 2, mitochondrial (CPT2, P23786); Carnitine O-acetyltransferase (CRAT, P43155); Transporter

Genes in the diagram:
SLC22A5

Compounds and other labels in the diagram:
Acetyl-CoA; Adenosine monophosphate; Adenosine triphosphate; Biotin; Carbon dioxide; Coenzyme A; Fatty Acids; L-Acetylcarnitine; L-Carnitine; Magnesium; Malonyl-CoA; Manganese; Pyrophosphate

Reactions among these elements:
1. Malonyl-CoA => Acetyl-CoA + Carbon dioxide; catalyst: Malonyl-CoA decarboxylase, mitochondrial (MLYCD)
2. Acetyl-CoA + L-Carnitine <=> L-Acetylcarnitine + Coenzyme A; catalyst: Carnitine O-acetyltransferase (CRAT)
3. L-Acetylcarnitine + L-Carnitine => Acetyl-CoA + Coenzyme A; catalyst: Carnitine O-acetyltransferase (CRAT)
4. Acetyl-CoA => Malonyl-CoA; catalyst: Acetyl-CoA carboxylase 1 (ACACA)

References:
PMID 1607358, PMID 8584017, PMID 14702039, PMID 12189492, PMID 7892212

Pathway: Acylcarnitine 23-Methyltetracosanoylcarnitine (SMP0123787, PW125243)